4 hydroxyphenylacetate catabolism in Novosphingobium malaysiense MUSC 273
Subsystem of EMBL GEMs Novosphingobium malaysiense MUSC 273, a genome-scale metabolic model of Novosphingobium malaysiense MUSC 273. It holds 5 reactions and 4 genes.
The model file names no subsystems; reactions are grouped by the subsystem or pathway that their identifiers have in BiGG, VMH, KEGG or MetaCyc, so a group may be only a fragment of its pathway.

1. 4 hydroxyphenylacetate 3 monooxygenase nadh (HPA3MO), EC 1.14.14.9
   H+ + NADH + O2 + 4-Hydroxyphenylacetate -> H2O + NAD+ + 3-4-Dihydroxyphenylacetate  (cytosol)
   Genes: WP_039278096.1 or WP_082010655.1

2. 3 4 dihydroxyphenylacetate 2 3 dioxygenase (DHPDO), EC 1.13.11.15
   O2 + 3-4-Dihydroxyphenylacetate -> H+ + 2-Hydroxy-5-carboxymethylmuconate-Semialdehyde  (cytosol)

3. 4 carboxy 2 hydroxymuconate 6 semialdehyde dehydrogenase (CMCMSAD), EC 1.2.1.60
   H2O + NAD+ + 2-Hydroxy-5-carboxymethylmuconate-Semialdehyde -> 2 H+ + NADH + 5-Carboxymethyl-2-hydroxymuconate  (cytosol)
   Genes: WP_039279745.1

4. 5 carboxymethyl 2 hydroxymuconate delta isomerase (CMHMI), EC 5.3.3.10
   5-Carboxymethyl-2-hydroxymuconate -> 5-Carboxy-2-oxohept-3-enedioate  (cytosol)

5. 5 carboxy 2 oxohept 3 enedioate decarboxylation (OPTCCL)
   H+ + 5-Carboxy-2-oxohept-3-enedioate -> CO2 + 2-Hydroxyhepta-2-4-dienedioate  (cytosol)
   Genes: WP_052223233.1

Genes: WP_039279745.1, WP_039278096.1, WP_082010655.1, WP_052223233.1